Organism: Hallella mizrahii. Proteins placed by automatic annotation (unreviewed entries).

Member: preQ1 synthase (EC 1.7.1.13). Genes: queF (FYJ73_01845, A0A7K0KBX4)
  7-aminomethyl-7-carbaguanine + 2 NADP(+) = 7-cyano-7-carbaguanine + 2 NADPH + 3 H(+) [RHEA:13409]
Member: tRNA-guanosine(34) preQ1 transglycosylase (EC 2.4.2.29). Genes: tgt (FYJ73_04240, A0A7K0KD77)
  7-aminomethyl-7-carbaguanine + guanosine(34) in tRNA = 7-aminomethyl-7-carbaguanosine(34) in tRNA + guanine [RHEA:24104]

Pathway: tRNA-queuosine biosynthesis (trna modification) in Hallella mizrahii.
